Isopentenyl diphosphate biosynthesis via DXP pathway in Micromonospora inositola

Class: Isoprenoid biosynthesis. Proteins placed by automatic annotation (unreviewed entries).

Sub-pathway: isopentenyl diphosphate from 1-deoxy-D-xylulose 5-phosphate
Step 1 of 6: 1-deoxy-D-xylulose-5-phosphate reductoisomerase (EC 1.1.1.267). Genes: dxr (GA0070613_0322, A0A1C5GSE1)
  2-C-methyl-D-erythritol 4-phosphate + NADP(+) = 1-deoxy-D-xylulose 5-phosphate + NADPH + H(+) [RHEA:13717]
Step 2 of 6: 2-C-methyl-D-erythritol 4-phosphate cytidylyltransferase (EC 2.7.7.60). Genes: ispD (GA0070613_2228, A0A1C5I4H0), ispD (GA0070613_6050, A0A1C5K1F0)
  2-C-methyl-D-erythritol 4-phosphate + CTP + H(+) = 4-CDP-2-C-methyl-D-erythritol + diphosphate [RHEA:13429]
Step 3 of 6: 4-(cytidine 5'-diphospho)-2-C-methyl-D-erythritol kinase (EC 2.7.1.148). Genes: ispE (GA0070613_1093, A0A1C5HBR5)
  4-CDP-2-C-methyl-D-erythritol + ATP = 4-CDP-2-C-methyl-D-erythritol 2-phosphate + ADP + H(+) [RHEA:18437]
Step 4 of 6: 2-C-methyl-D-erythritol 2,4-cyclodiphosphate synthase (EC 4.6.1.12). Genes: ispF (GA0070613_2229, A0A1C5I452)
  4-CDP-2-C-methyl-D-erythritol 2-phosphate = 2-C-methyl-D-erythritol 2,4-cyclic diphosphate + CMP [RHEA:23864]
Step 5 of 6: (E)-4-hydroxy-3-methylbut-2-enyl-diphosphate synthase (flavodoxin) (EC 1.17.7.3). Genes: ispG (GA0070613_0320, A0A1C5GSE6)
  (2E)-4-hydroxy-3-methylbut-2-enyl diphosphate + oxidized [flavodoxin] + H2O + 2 H(+) = 2-C-methyl-D-erythritol 2,4-cyclic diphosphate + reduced [flavodoxin] [RHEA:43604]
Step 6 of 6: 4-hydroxy-3-methylbut-2-enyl diphosphate reductase (EC 1.17.7.4). Genes: ispH (GA0070613_0963, A0A1C5H873)
  isopentenyl diphosphate + 2 oxidized [2Fe-2S]-[ferredoxin] + H2O = (2E)-4-hydroxy-3-methylbut-2-enyl diphosphate + 2 reduced [2Fe-2S]-[ferredoxin] + 2 H(+) [RHEA:24488]
  dimethylallyl diphosphate + 2 oxidized [2Fe-2S]-[ferredoxin] + H2O = (2E)-4-hydroxy-3-methylbut-2-enyl diphosphate + 2 reduced [2Fe-2S]-[ferredoxin] + 2 H(+) [RHEA:24825]
